Pathway: Fatty acid elongation - Hippoglossus stenolepis (Pacific halibut)
KEGG pathway hsp00062
Organism: Hippoglossus stenolepis (Pacific halibut) (Eukaryotes > Animals > Fishes > other Teleostei)
Genes are placed on KEGG's reference pathway by orthology. The organism may not use every step.
Class: Metabolism > Lipid metabolism

## Fatty acid elongation in mitochondria (module M00085, complete in this genome)
1) Acyl-CoA + Acetyl-CoA => 3-Oxoacyl-CoA. Acyl-CoA + Acetyl-CoA <=> CoA + 3-Oxoacyl-CoA (R00391, EC 2.3.1.16). Catalysed by acetyl-CoA acyltransferase 2: acaa2 (118115012); acetyl-CoA acyltransferase: hadhb (118099612).
2) 3-Oxoacyl-CoA <=> (3S)-3-Hydroxyacyl-CoA. (3S)-3-Hydroxyacyl-CoA + NAD+ <=> 3-Oxoacyl-CoA + NADH + H+ (R01778, EC 1.1.1.211, 1.1.1.35). Catalysed by 3-hydroxyacyl-CoA dehydrogenase: hadh (118123693); enoyl-CoA hydratase / long-chain 3-hydroxyacyl-CoA dehydrogenase: hadhab (118116643).
3) (3S)-3-Hydroxyacyl-CoA <=> trans-2,3-Dehydroacyl-CoA. (3S)-3-Hydroxyacyl-CoA <=> trans-2,3-Dehydroacyl-CoA + H2O (R02685, EC 4.2.1.17). Catalysed by enoyl-CoA hydratase: echs1 (118119153); enoyl-CoA hydratase / long-chain 3-hydroxyacyl-CoA dehydrogenase: hadhab.
4) trans-2,3-Dehydroacyl-CoA => Acyl-CoA. Acyl-CoA + NADP+ <=> trans-2,3-Dehydroacyl-CoA + NADPH + H+ (R07162, EC 1.3.1.38). Catalysed by mitochondrial enoyl-[acyl-carrier protein] reductase / trans-2-enoyl-CoA reductase: mecr (118114100).
5) From the substrate of step 1: Butanoyl-CoA + Acetyl-CoA => 3-Oxohexanoyl-CoA. Acetyl-CoA + Butanoyl-CoA <=> CoA + 3-Oxohexanoyl-CoA (R01177, EC 2.3.1.16). Catalysed by acetyl-CoA acyltransferase 2: acaa2; acetyl-CoA acyltransferase: hadhb.
6) 3-Oxohexanoyl-CoA <=> (S)-Hydroxyhexanoyl-CoA. (S)-Hydroxyhexanoyl-CoA + NAD+ <=> 3-Oxohexanoyl-CoA + NADH + H+ (R04748, EC 1.1.1.211, 1.1.1.35). Catalysed by 3-hydroxyacyl-CoA dehydrogenase: hadh; enoyl-CoA hydratase / long-chain 3-hydroxyacyl-CoA dehydrogenase: hadhab.
7) (S)-Hydroxyhexanoyl-CoA <=> trans-Hex-2-enoyl-CoA. (S)-Hydroxyhexanoyl-CoA <=> trans-Hex-2-enoyl-CoA + H2O (R04749, EC 4.2.1.17). Catalysed by enoyl-CoA hydratase: echs1; enoyl-CoA hydratase / long-chain 3-hydroxyacyl-CoA dehydrogenase: hadhab.
8) trans-Hex-2-enoyl-CoA => Hexanoyl-CoA. trans-Hex-2-enoyl-CoA + NADPH + H+ <=> Hexanoyl-CoA + NADP+ (R06985, EC 1.3.1.38). Catalysed by mitochondrial enoyl-[acyl-carrier protein] reductase / trans-2-enoyl-CoA reductase: mecr.
9) Hexanoyl-CoA + Acetyl-CoA => 3-Oxooctanoyl-CoA. Hexanoyl-CoA + Acetyl-CoA <=> CoA + 3-Oxooctanoyl-CoA (R04747, EC 2.3.1.16). Catalysed by acetyl-CoA acyltransferase 2: acaa2; acetyl-CoA acyltransferase: hadhb.
10) 3-Oxooctanoyl-CoA <=> (S)-3-Hydroxyoctanoyl-CoA. (S)-3-Hydroxyoctanoyl-CoA + NAD+ <=> 3-Oxooctanoyl-CoA + NADH + H+ (R04745, EC 1.1.1.211, 1.1.1.35). Catalysed by 3-hydroxyacyl-CoA dehydrogenase: hadh; enoyl-CoA hydratase / long-chain 3-hydroxyacyl-CoA dehydrogenase: hadhab.
11) (S)-3-Hydroxyoctanoyl-CoA <=> trans-Oct-2-enoyl-CoA. (S)-3-Hydroxyoctanoyl-CoA <=> trans-Oct-2-enoyl-CoA + H2O (R04746, EC 4.2.1.17). Catalysed by enoyl-CoA hydratase: echs1; enoyl-CoA hydratase / long-chain 3-hydroxyacyl-CoA dehydrogenase: hadhab.
12) trans-Oct-2-enoyl-CoA => Octanoyl-CoA. Octanoyl-CoA + NADP+ <=> trans-Oct-2-enoyl-CoA + NADPH + H+ (R03776, EC 1.3.1.38). Catalysed by mitochondrial enoyl-[acyl-carrier protein] reductase / trans-2-enoyl-CoA reductase: mecr.
13) Octanoyl-CoA + Acetyl-CoA => 3-Oxodecanoyl-CoA. Octanoyl-CoA + Acetyl-CoA <=> CoA + 3-Oxodecanoyl-CoA (R03778, EC 2.3.1.16). Catalysed by acetyl-CoA acyltransferase 2: acaa2; acetyl-CoA acyltransferase: hadhb.
14) 3-Oxodecanoyl-CoA <=> (S)-Hydroxydecanoyl-CoA. (S)-Hydroxydecanoyl-CoA + NAD+ <=> 3-Oxodecanoyl-CoA + NADH + H+ (R04743, EC 1.1.1.211, 1.1.1.35). Catalysed by 3-hydroxyacyl-CoA dehydrogenase: hadh; enoyl-CoA hydratase / long-chain 3-hydroxyacyl-CoA dehydrogenase: hadhab.
15) (S)-Hydroxydecanoyl-CoA <=> trans-Dec-2-enoyl-CoA. (S)-Hydroxydecanoyl-CoA <=> trans-Dec-2-enoyl-CoA + H2O (R04744, EC 4.2.1.17). Catalysed by enoyl-CoA hydratase: echs1; enoyl-CoA hydratase / long-chain 3-hydroxyacyl-CoA dehydrogenase: hadhab.
16) trans-Dec-2-enoyl-CoA => Decanoyl-CoA. Decanoyl-CoA + NADP+ <=> trans-Dec-2-enoyl-CoA + NADPH + H+ (R04753, EC 1.3.1.38). Catalysed by mitochondrial enoyl-[acyl-carrier protein] reductase / trans-2-enoyl-CoA reductase: mecr.
17) Decanoyl-CoA + Acetyl-CoA => 3-Oxododecanoyl-CoA. Decanoyl-CoA + Acetyl-CoA <=> CoA + 3-Oxododecanoyl-CoA (R04742, EC 2.3.1.16). Catalysed by acetyl-CoA acyltransferase 2: acaa2; acetyl-CoA acyltransferase: hadhb.
18) 3-Oxododecanoyl-CoA <=> (S)-3-Hydroxydodecanoyl-CoA. (S)-3-Hydroxydodecanoyl-CoA + NAD+ <=> 3-Oxododecanoyl-CoA + NADH + H+ (R04741, EC 1.1.1.211, 1.1.1.35). Catalysed by 3-hydroxyacyl-CoA dehydrogenase: hadh; enoyl-CoA hydratase / long-chain 3-hydroxyacyl-CoA dehydrogenase: hadhab.
19) (S)-3-Hydroxydodecanoyl-CoA <=> 2-trans-Dodecenoyl-CoA. (S)-3-Hydroxydodecanoyl-CoA <=> 2-trans-Dodecenoyl-CoA + H2O (R04170, EC 4.2.1.17). Catalysed by enoyl-CoA hydratase: echs1; enoyl-CoA hydratase / long-chain 3-hydroxyacyl-CoA dehydrogenase: hadhab.
20) 2-trans-Dodecenoyl-CoA => Lauroyl-CoA. Lauroyl-CoA + NADP+ <=> 2-trans-Dodecenoyl-CoA + NADPH + H+ (R03856, EC 1.3.1.38). Catalysed by mitochondrial enoyl-[acyl-carrier protein] reductase / trans-2-enoyl-CoA reductase: mecr.
21) Lauroyl-CoA + Acetyl-CoA => 3-Oxotetradecanoyl-CoA. Lauroyl-CoA + Acetyl-CoA <=> CoA + 3-Oxotetradecanoyl-CoA (R03858, EC 2.3.1.16). Catalysed by acetyl-CoA acyltransferase 2: acaa2; acetyl-CoA acyltransferase: hadhb.
22) 3-Oxotetradecanoyl-CoA <=> (S)-3-Hydroxytetradecanoyl-CoA. (S)-3-Hydroxytetradecanoyl-CoA + NAD+ <=> 3-Oxotetradecanoyl-CoA + NADH (R04739, EC 1.1.1.211, 1.1.1.35). Catalysed by 3-hydroxyacyl-CoA dehydrogenase: hadh; enoyl-CoA hydratase / long-chain 3-hydroxyacyl-CoA dehydrogenase: hadhab.
23) (S)-3-Hydroxytetradecanoyl-CoA <=> trans-Tetradec-2-enoyl-CoA. (S)-3-Hydroxytetradecanoyl-CoA <=> trans-Tetradec-2-enoyl-CoA + H2O (R04740, EC 4.2.1.17). Catalysed by enoyl-CoA hydratase: echs1; enoyl-CoA hydratase / long-chain 3-hydroxyacyl-CoA dehydrogenase: hadhab.
24) trans-Tetradec-2-enoyl-CoA => Tetradecanoyl-CoA. Tetradecanoyl-CoA + NADP+ <=> trans-Tetradec-2-enoyl-CoA + NADPH + H+ (R03989, EC 1.3.1.38). Catalysed by mitochondrial enoyl-[acyl-carrier protein] reductase / trans-2-enoyl-CoA reductase: mecr.
25) Tetradecanoyl-CoA + Acetyl-CoA => 3-Oxopalmitoyl-CoA. Tetradecanoyl-CoA + Acetyl-CoA <=> CoA + 3-Oxopalmitoyl-CoA (R03991, EC 2.3.1.16). Catalysed by acetyl-CoA acyltransferase 2: acaa2; acetyl-CoA acyltransferase: hadhb.
26) 3-Oxopalmitoyl-CoA <=> (S)-3-Hydroxyhexadecanoyl-CoA. (S)-3-Hydroxyhexadecanoyl-CoA + NAD+ <=> 3-Oxopalmitoyl-CoA + NADH + H+ (R04737, EC 1.1.1.211, 1.1.1.35). Catalysed by 3-hydroxyacyl-CoA dehydrogenase: hadh; enoyl-CoA hydratase / long-chain 3-hydroxyacyl-CoA dehydrogenase: hadhab.
27) (S)-3-Hydroxyhexadecanoyl-CoA <=> trans-Hexadec-2-enoyl-CoA. (S)-3-Hydroxyhexadecanoyl-CoA <=> trans-Hexadec-2-enoyl-CoA + H2O (R04738, EC 4.2.1.17). Catalysed by enoyl-CoA hydratase: echs1; enoyl-CoA hydratase / long-chain 3-hydroxyacyl-CoA dehydrogenase: hadhab.
28) trans-Hexadec-2-enoyl-CoA => Palmitoyl-CoA. Palmitoyl-CoA + NADP+ <=> trans-Hexadec-2-enoyl-CoA + NADPH + H+ (R01278, EC 1.3.1.38). Catalysed by mitochondrial enoyl-[acyl-carrier protein] reductase / trans-2-enoyl-CoA reductase: mecr.

## Further reactions
- Palmitoyl-CoA => Hexadecanoic acid. Palmitoyl-CoA + H2O <=> CoA + Hexadecanoic acid (R01274, EC 3.1.2.2, 3.1.2.22). Catalysed by acyl-coenzyme A thioesterase 1/2/4: acot20 (118099743), 118101877, 118109849, 118117516; palmitoyl-protein thioesterase: 118113298, ppt2b (118124754), ppt1 (118124869); acyl-coenzyme A thioesterase 7: acot7 (118110356).
- Malonyl-CoA + Very-long-chain acyl-CoA => Very-long-chain 3-oxoacyl-CoA. Very-long-chain acyl-CoA + Malonyl-CoA <=> Very-long-chain 3-oxoacyl-CoA + CO2 + CoA (R10825, EC 2.3.1.199). Catalysed by elongation of very long chain fatty acids protein 6: 118100857, elovl6 (118112538), 118119515; elongation of very long chain fatty acids protein 5: elovl5 (118119102); elongation of very long chain fatty acids protein 1: elovl1a (118118252), elovl1b (124854803); elongation of very long chain fatty acids protein 4: elovl4b (118099943), elovl4a (118114362), elovl8a (118118345), elovl8b (124854741); elongation of very long chain fatty acids protein 7: elovl7a (118114627).
- Very-long-chain 3-oxoacyl-CoA => Very-long-chain (3R)-3-hydroxyacyl-CoA. Very-long-chain (3R)-3-hydroxyacyl-CoA + NADP+ <=> Very-long-chain 3-oxoacyl-CoA + NADPH + H+ (R10826, EC 1.1.1.330). Catalysed by 17beta-estradiol 17-dehydrogenase / very-long-chain 3-oxoacyl-CoA reductase: hsd17b12a (118110078), hsd17b12b (118112338), hsd20b2 (118122511).
- Very-long-chain (3R)-3-hydroxyacyl-CoA => Very-long-chain trans-2,3-dehydroacyl-CoA. Very-long-chain (3R)-3-hydroxyacyl-CoA <=> Very-long-chain trans-2,3-dehydroacyl-CoA + H2O (R10827, EC 4.2.1.134). Catalysed by very-long-chain (3R)-3-hydroxyacyl-CoA dehydratase: hacd1 (118098316), hacd4 (118102228), hacd3 (118109325), 118115037, hacd2 (118119819).
- Very-long-chain trans-2,3-dehydroacyl-CoA => Long-chain acyl-CoA. Very-long-chain acyl-CoA + NADP+ <=> Very-long-chain trans-2,3-dehydroacyl-CoA + NADPH + H+ (R10828, EC 1.3.1.93). Catalysed by very-long-chain enoyl-CoA reductase: tecrl2a (118098778), tecrb (118120502), tecra (118123350).
- Long-chain acyl-CoA => Long-chain fatty acid. Long-chain acyl-CoA + H2O <=> Long-chain fatty acid + CoA (R09450, EC 3.1.2.2). Catalysed by acyl-coenzyme A thioesterase 1/2/4: acot20, 118101877, 118109849, 118117516; acyl-coenzyme A thioesterase THEM4: them4 (118114312); acyl-coenzyme A thioesterase 7: acot7; acyl-coenzyme A thioesterase MBLAC2: mblac2 (118114588).

## Modules complete in this genome
- Fatty acid elongation in endoplasmic reticulum (M00415)
- Fatty acid elongation in mitochondria (M00085)
